Organism: Streptococcus macacae NCTC 11558. Proteins placed by automatic annotation (unreviewed entries).

Sub-pathway: nicotinate D-ribonucleotide from nicotinate
Step 1 of 1: nicotinate phosphoribosyltransferase (EC 6.3.4.21). Genes: pncB (STRMA_0057, G5JY11)
  5-phospho-alpha-D-ribose 1-diphosphate + nicotinate + ATP + H2O = nicotinate beta-D-ribonucleotide + ADP + phosphate + diphosphate [RHEA:36163]

Sub-pathway: deamido-NAD(+) from nicotinate D-ribonucleotide
Step 1 of 1: nicotinate-nucleotide adenylyltransferase (EC 2.7.7.18). Genes: nadD (STRMA_1262, G5JXA7)
  nicotinate beta-D-ribonucleotide + ATP + H(+) = deamido-NAD(+) + diphosphate [RHEA:22860]

Sub-pathway: NAD(+) from deamido-NAD(+) (ammonia route)
Step 1 of 1: NAD(+) synthase (EC 6.3.1.5). Genes: nadE (STRMA_0058, G5JY12)
  deamido-NAD(+) + NH4(+) + ATP = AMP + diphosphate + NAD(+) + H(+) [RHEA:21188]

Pathway: NAD(+) biosynthesis (cofactor biosynthesis) in Streptococcus macacae NCTC 11558.
